# Tp57577_TGAC_v2_gene28637 targets

Organism: Trifolium pratense
Source: PlantRegMap
Method: promoter motif matches that lie in conserved elements or pass the FunTFBS conservation filter

Targets with a functional binding site (FunTFBS) (5):
Tp57577_TGAC_v2_gene12721, Tp57577_TGAC_v2_gene16123, Tp57577_TGAC_v2_gene28309, Tp57577_TGAC_v2_gene37671, Tp57577_TGAC_v2_gene6183

Targets with a motif in a conserved element (11):
Tp57577_TGAC_v2_gene10113, Tp57577_TGAC_v2_gene1248, Tp57577_TGAC_v2_gene12909, Tp57577_TGAC_v2_gene16846, Tp57577_TGAC_v2_gene19021, Tp57577_TGAC_v2_gene24920, Tp57577_TGAC_v2_gene26385, Tp57577_TGAC_v2_gene3155, Tp57577_TGAC_v2_gene39202, Tp57577_TGAC_v2_gene4417, Tp57577_TGAC_v2_gene9825
